A KEGG organism pathway
Organism: Aquidulcibacter paucihalophilus (Prokaryotes > Bacteria > Alphaproteobacteria > Aquidulcibacter)
Projected from a reference pathway through KEGG orthologs, so not all of it need apply to this organism.

## Reaction sequence 1 (genes listed for only part of it)
(1) UDP-N-acetyl-alpha-D-glucosamine => UDP-3-O-(3-hydroxytetradecanoyl)-N-acetylglucosamine. (3R)-3-Hydroxytetradecanoyl-[acyl-carrier protein] + UDP-N-acetyl-alpha-D-glucosamine <=> Acyl-carrier protein + UDP-3-O-(3-hydroxytetradecanoyl)-N-acetylglucosamine (R04567, EC 2.3.1.129). Catalysed by UDP-N-acetylglucosamine acyltransferase: lpxA (KB221_06905).
(2) UDP-3-O-(3-hydroxytetradecanoyl)-N-acetylglucosamine => UDP-3-O-(3-hydroxytetradecanoyl)-D-glucosamine. UDP-3-O-(3-hydroxytetradecanoyl)-N-acetylglucosamine + H2O <=> UDP-3-O-(3-hydroxytetradecanoyl)-D-glucosamine + Acetate (R04587, EC 3.5.1.108). Catalysed by UDP-3-O-[3-hydroxymyristoyl] N-acetylglucosamine deacetylase: lpxC (KB221_05525).
(3) UDP-3-O-(3-hydroxytetradecanoyl)-D-glucosamine => UDP-2,3-bis(3-hydroxytetradecanoyl)glucosamine. UDP-3-O-(3-hydroxytetradecanoyl)-D-glucosamine + (3R)-3-Hydroxytetradecanoyl-[acyl-carrier protein] <=> UDP-2,3-bis(3-hydroxytetradecanoyl)glucosamine + Acyl-carrier protein (R04550, EC 2.3.1.191). Catalysed by UDP-3-O-[3-hydroxymyristoyl] glucosamine N-acyltransferase: lpxD (KB221_06895).
(4) UDP-2,3-bis(3-hydroxytetradecanoyl)glucosamine => Lipid X. UDP-2,3-bis(3-hydroxytetradecanoyl)glucosamine + H2O <=> UMP + Lipid X (R04549, EC 3.6.1.54). Catalysed by UDP-2,3-diacylglucosamine hydrolase: lpxI (KB221_06910).
(5) UDP-2,3-bis(3-hydroxytetradecanoyl)glucosamine + Lipid X => Lipid A disaccharide. UDP-2,3-bis(3-hydroxytetradecanoyl)glucosamine + Lipid X <=> UDP + Lipid A disaccharide (R04606, EC 2.4.1.182). Catalysed by lipid-A-disaccharide synthase: lpxB (KB221_06915).
(6) Lipid A disaccharide => 2,3,2'3'-Tetrakis(3-hydroxytetradecanoyl)-D-glucosaminyl-1,6-beta-D-glucosamine 1,4'-bisphosphate. ATP + Lipid A disaccharide <=> ADP + 2,3,2'3'-Tetrakis(3-hydroxytetradecanoyl)-D-glucosaminyl-1,6-beta-D-glucosamine 1,4'-bisphosphate (R04657, EC 2.7.1.130). Catalysed by tetraacyldisaccharide 4'-kinase: lpxK (KB221_05250).
(7) 2,3,2'3'-Tetrakis(3-hydroxytetradecanoyl)-D-glucosaminyl-1,6-beta-D-glucosamine 1,4'-bisphosphate => 3-Deoxy-D-manno-octulosonyl-lipid IV(A). 2,3,2'3'-Tetrakis(3-hydroxytetradecanoyl)-D-glucosaminyl-1,6-beta-D-glucosamine 1,4'-bisphosphate + CMP-3-deoxy-D-manno-octulosonate <=> 3-Deoxy-D-manno-octulosonyl-lipid IV(A) + CMP (R04658, EC 2.4.99.12). Catalysed by 3-deoxy-D-manno-octulosonic-acid transferase: KB221_05255.
(8) 3-Deoxy-D-manno-octulosonyl-lipid IV(A) => KDO2-lipid IVA. 3-Deoxy-D-manno-octulosonyl-lipid IV(A) + CMP-3-deoxy-D-manno-octulosonate <=> KDO2-lipid IVA + CMP (R05074, EC 2.4.99.13). Catalysed by 3-deoxy-D-manno-octulosonic-acid transferase: KB221_05255.
(9) KDO2-lipid IVA => Lauroyl-KDO2-lipid IV(A). Dodecanoyl-[acyl-carrier protein] + KDO2-lipid IVA <=> Lauroyl-KDO2-lipid IV(A) + Acyl-carrier protein (R05146, EC 2.3.1.241). Catalysed by Kdo2-lipid IVA lauroyltransferase/acyltransferase: KB221_05180.
(10) Lauroyl-KDO2-lipid IV(A) => KDO2-lipid A. Reaction R05075. No gene is listed for this step.

## Further reactions
* Octadecanoyl-[acyl-carrier protein] + H. pylori KDO2-lipid IVA <=> Stearoyl-KDO2-lipid IVA + Acyl-carrier protein (R12193, EC 2.3.1.-). Catalysed by Kdo2-lipid IVA lauroyltransferase/acyltransferase: KB221_05180.
* 3-Deoxy-D-manno-octulosonyl-lipid IV(A) + CMP-3-deoxy-D-manno-octulosonate <=> Di[3-deoxy-D-manno-octulosonyl]-lipid IV(A) + CMP (R06285, EC 2.4.99.13). Catalysed by 3-deoxy-D-manno-octulosonic-acid transferase: KB221_05255.

The pathway described above: Lipopolysaccharide biosynthesis - Aquidulcibacter paucihalophilus
KEGG pathway apah00540
Class: Metabolism > Glycan biosynthesis and metabolism

Lipopolysaccharide (LPS) is the major component of the outer membrane of Gram-negative bacteria consisting of three domains: a hydrophobic anchor called lipid A, a non-repeating core oligosaccharide (OS) and a repetitive glycan polymer called O-antigen or O-polysaccharide (O-PS). The enzymes for the biosynthesis of lipid A are well conserved among Gram-negative bacterial species. The core OS connecting lipid A with O-antigen is divided into inner and outer parts. Five core types, K-12 and R1-R4, are identified in Escherichia coli, with the common inner part composed of Kdo (ketodeoxyoctulosonic acid) and Hep (heptose) residues and the outer part made of various sugar residues. O-antigen is the most variable part used for serotyping of pathogenic Escherichia coli, where about 170 types are known. All three domains are involved in toxicity, pathogenicity, antimicrobial resistance and other activities.
